Organism: Thermoplasmatales archaeon B DKE, genome GCA_016806715.1 (Thermoplasmatota); 21 of 33 orthologous groups of one pathway present.

- Rpl7Ae, Ribosomal protein L7Ae (RNA K-turn-binding protein) (COG1358): Thermo_01778 (QRF76261.1, 122 aa)
- RPP1A, Ribosomal protein L12E/L44/L45/RPP1/RPP2 (COG2058): Thermo_00721 (QRF75227.1, 105 aa)
- RPL15A, Ribosomal protein L15E (COG1632): Thermo_01100 (QRF75594.1, 198 aa)
- RPL18A, Ribosomal protein L18E (COG1727): Thermo_00814 (QRF75319.1, 125 aa)
- RPL19A, Ribosomal protein L19E (COG2147): Thermo_01510 (QRF75999.1, 152 aa)
- RPL21A, Ribosomal protein L21E (COG2139): Thermo_01225 (QRF75719.1, 99 aa)
- RPL24A, Ribosomal protein L24E (COG2075): Thermo_01779 (QRF76262.1, 69 aa)
- RPL31A, Ribosomal protein L31E (COG2097): Thermo_01186 (QRF75680.1, 89 aa)
- Rpl32e, Ribosomal protein L32E (COG1717): Thermo_01509 (QRF75998.1, 136 aa)
- RPL43A, Ribosomal protein L37AE/L43A (COG1997): Thermo_01227 (QRF75721.1, 85 aa)
- RPL39, Ribosomal protein L39E (COG2167): Thermo_01185 (QRF75679.1, 51 aa)
- RPL42A, Ribosomal protein L44E (COG1631): Thermo_01533 (QRF76022.1, 93 aa)
- RPS3A, Ribosomal protein S3AE (COG1890): Thermo_01636 (QRF76120.1, 214 aa)
- RPS4A, Ribosomal protein S4E (COG1471): Thermo_01504 (QRF75993.1, 238 aa)
- RPS6A, Ribosomal protein S6E (S10) (COG2125): Thermo_01467 (QRF75958.1, 129 aa)
- RPS8A, Ribosomal protein S8E (COG2007): Thermo_02056 (QRF76530.1, 125 aa)
- RPS17A, Ribosomal protein S17E (COG1383): Thermo_00608 (QRF75115.1, 76 aa)
- RPS19A, Ribosomal protein S19E (S16A) (COG2238): Thermo_01183 (QRF75677.1, 150 aa)
- RPS24A, Ribosomal protein S24E (COG2004): Thermo_01743 (QRF76226.1, 100 aa)
- RPS27ae, Ribosomal protein S27AE (COG1998): Thermo_01744 (QRF76227.1, 50 aa)
- RPS27A, Ribosomal protein S27E (COG2051): Thermo_01534 (QRF76023.1, 65 aa)
Not found in this genome: RPL13 (COG4352), RPL14A (COG2163), RPL20A (COG2157), RPL30E (COG1911), RPL34A (COG2174), Rpl35A (COG2451), RPL37A (COG2126), RPL40A (COG1552), RPS25 (COG4901), RPS26B (COG4830), RPS28A (COG2053), RPS30 (COG4919)

Pathway or system: Archaeal ribosomal proteins.
